Sphingolipid metabolism in Alectura lathami

Class: Lipid metabolism. Proteins placed by automatic annotation (unreviewed entries).

Member: sphingomyelin phosphodiesterase (EC 3.1.4.12). Genes: Smpd3 (ALELAT_R04581, A0A7L0WKY5)
  a sphingomyelin + H2O = phosphocholine + an N-acylsphing-4-enine + H(+) [RHEA:19253]
  an N-(acyl)-sphingosylphosphocholine + H2O = an N-acyl-sphingoid base + phosphocholine + H(+) [RHEA:45300]
  1-O-octadecyl-sn-glycero-3-phosphocholine + H2O = 1-O-octadecyl-sn-glycerol + phosphocholine + H(+) [RHEA:39923]
  a sphingosylphosphocholine + H2O = a sphingoid base + phosphocholine + H(+) [RHEA:45296]
  1-hexadecanoyl-sn-glycero-3-phosphocholine + H2O = 1-hexadecanoyl-sn-glycerol + phosphocholine + H(+) [RHEA:41119]
  N-(hexadecanoyl)-sphing-4-enine-1-phosphocholine + H2O = N-hexadecanoylsphing-4-enine + phosphocholine + H(+) [RHEA:45644]
  N-(15Z-tetracosenoyl)sphing-4-enine-1-phosphocholine + H2O = N-(15Z-tetracosenoyl)-sphing-4-enine + phosphocholine + H(+) [RHEA:45320]
  N-(tetracosanoyl)-sphing-4-enine-1-phosphocholine + H2O = N-tetracosanoyl-sphing-4-enine + phosphocholine + H(+) [RHEA:45324]
Member: ceramidase (EC 3.5.1.23). Genes: Acer2 (ALELAT_R12733, A0A7L0WE23), Acer1 (ALELAT_R11200, A0A7L0WGP7), Acer3 (ALELAT_R13468, A0A7L0WNK3)
  an N-acylsphing-4-enine + H2O = sphing-4-enine + a fatty acid [RHEA:20856]
  N-(9Z-octadecenoyl)-sphing-4-enine + H2O = sphing-4-enine + (9Z)-octadecenoate [RHEA:41299]
  an N-acylsphinganine + H2O = sphinganine + a fatty acid [RHEA:33551]
Member. Genes: Cers4 (ALELAT_R14161, A0A7L0W448), Cers2 (ALELAT_R07615, A0A7L0W4L9), Cers3 (ALELAT_R03498, A0A7L0W6S6), Cers6 (ALELAT_R01619, A0A7L0W777), Cers5 (ALELAT_R04997, A0A7L0WAH9), Cers1 (ALELAT_R11896, A0A7L0WCP3)
  sphinganine + octadecanoyl-CoA = N-(octadecanoyl)-sphinganine + CoA + H(+) [RHEA:36547]
Other members. Genes: Sptssb_0 (ALELAT_R00364, A0A7L0WVJ2), Sptssb_1 (ALELAT_R09148, A0A7L0X045)
